Organism: Lactuca sativa
Source: MapMan bin assignment (PLAZA 5.0)

ATP sulfurylase (2):
Lsat_1_v5_gn_5_146820, Lsat_1_v5_gn_2_8321

Adenosine phosphosulfate kinase (5):
Lsat_1_v5_gn_2_83321 Lsat_1_v5_gn_3_86160 Lsat_1_v5_gn_6_37300 Lsat_1_v5_gn_7_74021 Lsat_1_v5_gn_8_27761

(phospho)adenosine phosphosulfate reductase (2):
Lsat_1_v5_gn_4_59381, Lsat_1_v5_gn_7_16240

Fd-dependent sulfite reductase (1):
Lsat_1_v5_gn_2_29601

MapMan bin: Nutrient uptake > sulfur assimilation > sulfate assimilation
Identifier: 25.2.1
Parent bin: Nutrient uptake > sulfur assimilation
Child terms with annotated genes: Nutrient uptake > sulfur assimilation > sulfate assimilation > ATP sulfurylase (APS) (2); Nutrient uptake > sulfur assimilation > sulfate assimilation > adenosine phosphosulfate kinase (APK) (5); Nutrient uptake > sulfur assimilation > sulfate assimilation > (phospho)adenosine phosphosulfate reductase (APR) (2); Nutrient uptake > sulfur assimilation > sulfate assimilation > Fd-dependent sulfite reductase (SIR) (1)
